A KEGG organism pathway
Organism: Ktedonobacteria bacterium brp13 (Prokaryotes > Bacteria > Chloroflexota > unclassified Ktedonobacteria)
Projected from a reference pathway through KEGG orthologs, so not all of it need apply to this organism.

Reactions:
  5-Fluoromuconolactone => 2-Maleylacetate. 5-Fluoromuconolactone + H2O <=> 2-Maleylacetate + Hydrofluoric acid (R08120, EC 3.1.1.45). Catalysed by carboxymethylenebutenolidase: ccbrp13_36050.
  4-Fluoromuconolactone => 2-Maleylacetate. 4-Fluoromuconolactone + H2O <=> 2-Maleylacetate + Hydrofluoric acid (R08121, EC 3.1.1.45). Catalysed by carboxymethylenebutenolidase: ccbrp13_36050.

Compounds on the reference map, across all species:
Catechol; 2-Maleylacetate; 2-Chlorobenzoate; 2-Fluorobenzoate; 3-Fluorobenzoate; 4-Chlorobenzoate; 4-Fluorobenzoate; 4-Fluorobenzoyl-CoA; 4-Hydroxybenzoyl-CoA; 3,5-Dibromo-4-hydroxybenzoate; Bromoxynil; 4-Chlorobenzoyl-CoA; 2,4-Dichlorobenzoate; 2,4-Dichlorobenzoyl-CoA; Fluorobenzene; 3,5-Dibromo-4-hydroxybenzamide; 2,6-Dibromophenol; 2,6-Dibromohydroquinone; 2-Bromomaleylacetate; 3-Fluorocatechol; 4-Fluorocatechol; 3-Fluoro-cis,cis-muconate; 2-Fluoro-cis,cis-muconate; 4-Fluoromuconolactone; 5-Fluoromuconolactone; 3-Fluorocyclohexadiene-cis,cis-1,2-diol-1-carboxylate; 5-Fluorocyclohexadiene-cis,cis-1,2-diol-1-carboxylate; 4-Fluorocyclohexadiene-cis,cis-1,2-diol-1-carboxylate; 6-Fluorocyclohexadiene-cis,cis-1,2-diol-1-carboxylate; 2-Fluorocyclohexadiene-cis,cis-1,2-diol-1-carboxylate; 4-Fluorocyclohexadiene-cis,cis-1,2-diol; 1-Fluorocyclohexadiene-cis,cis-1,2-diol

This pathway is Fluorobenzoate degradation - Ktedonobacteria bacterium brp13.
KEGG pathway kbb00364
Class: Metabolism > Xenobiotics biodegradation and metabolism

Related pathways:
  Benzoate degradation
